A KEGG organism pathway
Organism: Pseudomonas sediminis (Prokaryotes > Bacteria > other Gammaproteobacteria > Pseudomonas)
The steps and any description are KEGG's general ones. This genome's genes are matched to them by orthology.

[Reactions]
* 3-Hydroxyanthranilate => Cinnavalininate. 2 3-Hydroxyanthranilate + 4 Oxygen <=> Cinnavalininate + 2 Superoxide + 2 Hydrogen peroxide + 2 H+ (R02670, EC 1.11.1.21, 1.11.1.6). Catalysed by catalase: katE (HNQ25_12880); catalase-peroxidase: katG (HNQ25_05045).
* Indole-3-acetaldehyde => Indole-3-acetate. Indole-3-acetaldehyde + NAD+ + H2O <=> Indole-3-acetate + NADH + H+ (R02678, EC 1.2.1.3). Catalysed by aldehyde dehydrogenase (NAD+): HNQ25_03085, HNQ25_11290.
* (Indol-3-yl)acetamide => Indole-3-acetate. (Indol-3-yl)acetamide + H2O <=> Indole-3-acetate + Ammonia (R03096, EC 3.5.1.4). Catalysed by amidase: HNQ25_16115, HNQ25_20205.
* 2-Oxoadipate => Glutaryl-CoA. 2-Oxoadipate + CoA + NAD+ <=> Glutaryl-CoA + CO2 + NADH + H+ (R01933, EC 1.2.1.-). Catalysed by dihydrolipoyl dehydrogenase: lpdA (HNQ25_12240), lpdA (HNQ25_18965); 2-oxoglutarate dehydrogenase E2 component (dihydrolipoamide succinyltransferase): odhB (HNQ25_12235).
* Glutaryl-CoA => Crotonoyl-CoA. Glutaryl-CoA + Electron-transferring flavoprotein <=> Crotonoyl-CoA + Reduced electron-transferring flavoprotein + CO2 (R02488, EC 1.3.8.6). Catalysed by glutaryl-CoA dehydrogenase: HNQ25_02460.
* Crotonoyl-CoA => (S)-3-Hydroxybutanoyl-CoA. (S)-3-Hydroxybutanoyl-CoA <=> Crotonoyl-CoA + H2O (R03026, EC 4.2.1.17). Catalysed by 3-hydroxyacyl-CoA dehydrogenase / enoyl-CoA hydratase / 3-hydroxybutyryl-CoA epimerase: HNQ25_14100; 3-hydroxyacyl-CoA dehydrogenase / enoyl-CoA hydratase / 3-hydroxybutyryl-CoA epimerase / enoyl-CoA isomerase: fadB (HNQ25_16535).
* (S)-3-Hydroxybutanoyl-CoA => Acetoacetyl-CoA. (S)-3-Hydroxybutanoyl-CoA + NAD+ <=> Acetoacetyl-CoA + NADH + H+ (R01975, EC 1.1.1.35). Catalysed by 3-hydroxyacyl-CoA dehydrogenase / enoyl-CoA hydratase / 3-hydroxybutyryl-CoA epimerase: HNQ25_14100; 3-hydroxyacyl-CoA dehydrogenase / enoyl-CoA hydratase / 3-hydroxybutyryl-CoA epimerase / enoyl-CoA isomerase: fadB.
* Acetoacetyl-CoA => Acetyl-CoA. 2 Acetyl-CoA <=> CoA + Acetoacetyl-CoA (R00238, EC 2.3.1.9). Catalysed by acetyl-CoA C-acetyltransferase: HNQ25_05530, HNQ25_06415, HNQ25_11880, HNQ25_14105, HNQ25_18785, HNQ25_20520.
* 5-Hydroxyindoleacetaldehyde => 5-Hydroxyindoleacetate. 5-Hydroxyindoleacetaldehyde + NAD+ + H2O <=> 5-Hydroxyindoleacetate + H+ + NADH (R04903, EC 1.2.1.3). Catalysed by aldehyde dehydrogenase (NAD+): HNQ25_03085, HNQ25_11290.

The pathway described above: Tryptophan metabolism - Pseudomonas sediminis
KEGG pathway psej00380
Class: Metabolism > Amino acid metabolism
